OB01G13930 targets (part 1 of 3)
Oryza brachyantha, PlantRegMap

Method: promoter scan with the factor's binding motif, no further support

Genes with the motif in their promoter (6946):
B12, COQ5, COQ6, EFTS, EPlOBRG00000000024, EPlOBRG00000000059, EPlOBRG00000000063, EPlOBRG00000000065, EPlOBRG00000000066, EPlOBRG00000000067, EPlOBRG00000000070, EPlOBRG00000000075, EPlOBRG00000000112, EPlOBRG00000000117, EPlOBRG00000000122, EPlOBRG00000000127, EPlOBRG00000000198, EPlOBRG00000000208, EPlOBRG00000000267, EPlOBRG00000000334, EPlOBRG00000000341, EPlOBRG00000000371, EPlOBRG00000000378, EPlOBRG00000000405, EPlOBRG00000000437,
EPlOBRG00000000448, EPlOBRG00000000457, EPlOBRG00000000471, EPlOBRG00000000474, EPlOBRG00000000487, EPlOBRG00000000494, EPlOBRG00000000519, EPlOBRG00000000555, EPlOBRG00000000557, EPlOBRG00000000560, EPlOBRG00000000563, EPlOBRG00000000582, EPlOBRG00000000625, EPlOBRG00000000866, EPlOBRG00000000912, EPlOBRG00000000977, EPlOBRG00000000978, EPlOBRG00000000984, EPlOBRG00000000991, EPlOBRG00000001019, EPlOBRG00000001023, EPlOBRG00000001032, EPlOBRG00000001036, EPlOBRG00000001038, EPlOBRG00000001040,
EPlOBRG00000001041, EPlOBRG00000001043, EPlOBRG00000001069, EPlOBRG00000001086, EPlOBRG00000001194, EPlOBRG00000001207, EPlOBRG00000001208, EPlOBRG00000001213, EPlOBRG00000001225, EPlOBRG00000001237, EPlOBRG00000001241, EPlOBRG00000001247, EPlOBRG00000001248, EPlOBRG00000001249, EPlOBRG00000001257, EPlOBRG00000001260, EPlOBRG00000001266, EPlOBRG00000001274, EPlOBRG00000001279, EPlOBRG00000001288, EPlOBRG00000001292, EPlOBRG00000001323, EPlOBRG00000001354, EPlOBRG00000001399, EPlOBRG00000001410,
EPlOBRG00000001411, EPlOBRG00000001417, EPlOBRG00000001430, EPlOBRG00000001438, EPlOBRG00000001452, EPlOBRG00000001454, EPlOBRG00000001460, EPlOBRG00000001480, EPlOBRG00000001486, EPlOBRG00000001490, EPlOBRG00000001491, EPlOBRG00000001496, EPlOBRG00000001570, EPlOBRG00000001576, EPlOBRG00000001627, EPlOBRG00000001634, EPlOBRG00000001642, EPlOBRG00000001645, EPlOBRG00000001653, EPlOBRG00000001662, EPlOBRG00000001678, EPlOBRG00000001682, EPlOBRG00000001723, EPlOBRG00000001728, EPlOBRG00000001735,
EPlOBRG00000001737, EPlOBRG00000001816, EPlOBRG00000001833, EPlOBRG00000001847, EPlOBRG00000001860, EPlOBRG00000001861, EPlOBRG00000001872, EPlOBRG00000001903, EPlOBRG00000001946, EPlOBRG00000001947, EPlOBRG00000001948, EPlOBRG00000001953, EPlOBRG00000001967, EPlOBRG00000001974, EPlOBRG00000001977, EPlOBRG00000001978, EPlOBRG00000002012, EPlOBRG00000002013, EPlOBRG00000002016, EPlOBRG00000002020, EPlOBRG00000002021, EPlOBRG00000002022, EPlOBRG00000002107, EPlOBRG00000002108, EPlOBRG00000002114,
MED11, OB0037G10040, OB0037G10180, OB0037G10200, OB0037G10230, OB0037G10250, OB0037G10350, OB0037G10360, OB0037G10440, OB0037G10450, OB0038G10050, OB0039G10030, OB0039G10040, OB0041G10110, OB0044G10010, OB0044G10020, OB0044G10160, OB0044G10180, OB0045G10040, OB0045G10050, OB0046G10010, OB0046G10020, OB0046G10030, OB0047G10100, OB0047G10120,
OB0047G10140, OB0047G10150, OB0048G10050, OB0048G10070, OB0048G10080, OB0050G10020, OB0051G10070, OB0053G10020, OB0053G10090, OB0054G10010, OB0054G10020, OB0055G10010, OB0055G10040, OB0055G10050, OB0056G10040, OB0057G10030, OB0058G10030, OB0065G10020, OB0065G10030, OB0066G10020, OB0066G10030, OB0066G10040, OB0067G10010, OB0068G10020, OB0068G10040,
OB0071G10030, OB0071G10090, OB0071G10100, OB0071G10140, OB0072G10010, OB0072G10020, OB0074G10030, OB0076G10050, OB0076G10060, OB0077G10040, OB0078G10010, OB0078G10030, OB0083G10050, OB0087G10050, OB0087G10060, OB0090G10030, OB0092G10050, OB0093G10020, OB0093G10070, OB0094G10010, OB0095G10010, OB0097G10050, OB0099G10020, OB0102G10010, OB0103G10020,
OB0103G10030, OB0104G10040, OB0110G10070, OB0111G10020, OB0113G10030, OB0116G10010, OB0116G10020, OB0116G10050, OB0118G10020, OB0119G10050, OB0123G10020, OB0123G10040, OB0128G10020, OB0128G10070, OB0129G10010, OB0131G10010, OB0131G10030, OB0134G10010, OB0134G10020, OB0135G10020, OB0136G10010, OB0137G10020, OB0140G10010, OB0140G10020, OB0141G10030,
OB0143G10010, OB0151G10020, OB0152G10010, OB0153G10020, OB0156G10010, OB0162G10010, OB0164G10010, OB0168G10010, OB0171G10010, OB0171G10020, OB0176G10010, OB0192G10060, OB0193G10010, OB0193G10020, OB0193G10040, OB0194G10010, OB01G10040, OB01G10100, OB01G10110, OB01G10120, OB01G10130, OB01G10140, OB01G10150, OB01G10160, OB01G10190,
OB01G10200, OB01G10210, OB01G10250, OB01G10280, OB01G10320, OB01G10330, OB01G10420, OB01G10460, OB01G10470, OB01G10530, OB01G10560, OB01G10630, OB01G10700, OB01G10720, OB01G10730, OB01G10800, OB01G10840, OB01G10870, OB01G10880, OB01G10930, OB01G10970, OB01G11020, OB01G11120, OB01G11130, OB01G11250,
OB01G11280, OB01G11310, OB01G11320, OB01G11350, OB01G11370, OB01G11450, OB01G11470, OB01G11510, OB01G11530, OB01G11540, OB01G11550, OB01G11560, OB01G11590, OB01G11600, OB01G11610, OB01G11630, OB01G11700, OB01G11710, OB01G11720, OB01G11790, OB01G11840, OB01G11860, OB01G11950, OB01G11960, OB01G12000,
OB01G12020, OB01G12030, OB01G12120, OB01G12190, OB01G12460, OB01G12470, OB01G12520, OB01G12560, OB01G12590, OB01G12610, OB01G12630, OB01G12680, OB01G12700, OB01G12710, OB01G12840, OB01G12870, OB01G12940, OB01G12950, OB01G12970, OB01G13000, OB01G13050, OB01G13100, OB01G13120, OB01G13260, OB01G13370,
OB01G13480, OB01G13520, OB01G13540, OB01G13560, OB01G13650, OB01G13680, OB01G13750, OB01G13770, OB01G13790, OB01G13920, OB01G13930, OB01G13990, OB01G14020, OB01G14060, OB01G14150, OB01G14160, OB01G14170, OB01G14200, OB01G14240, OB01G14300, OB01G14320, OB01G14340, OB01G14360, OB01G14370, OB01G14400,
OB01G14430, OB01G14460, OB01G14470, OB01G14480, OB01G14490, OB01G14580, OB01G14590, OB01G14620, OB01G14640, OB01G14660, OB01G14760, OB01G14770, OB01G14780, OB01G14790, OB01G14830, OB01G14860, OB01G14870, OB01G14880, OB01G14940, OB01G14970, OB01G15030, OB01G15040, OB01G15070, OB01G15110, OB01G15140,
OB01G15150, OB01G15240, OB01G15250, OB01G15260, OB01G15270, OB01G15280, OB01G15340, OB01G15440, OB01G15520, OB01G15580, OB01G15840, OB01G15920, OB01G15990, OB01G16010, OB01G16060, OB01G16190, OB01G16210, OB01G16310, OB01G16320, OB01G16340, OB01G16440, OB01G16460, OB01G16500, OB01G16520, OB01G16570,
OB01G16580, OB01G16620, OB01G16650, OB01G16660, OB01G16700, OB01G16760, OB01G16770, OB01G16810, OB01G16840, OB01G16920, OB01G16970, OB01G16990, OB01G17000, OB01G17020, OB01G17070, OB01G17090, OB01G17120, OB01G17150, OB01G17190, OB01G17210, OB01G17330, OB01G17400, OB01G17540, OB01G17660, OB01G17670,
OB01G17740, OB01G17790, OB01G17930, OB01G17940, OB01G18050, OB01G18080, OB01G18150, OB01G18190, OB01G18260, OB01G18300, OB01G18350, OB01G18360, OB01G18380, OB01G18500, OB01G18540, OB01G18610, OB01G18650, OB01G18750, OB01G18830, OB01G18900, OB01G19000, OB01G19050, OB01G19110, OB01G19140, OB01G19180,
OB01G19210, OB01G19260, OB01G19270, OB01G19280, OB01G19290, OB01G19310, OB01G19320, OB01G19330, OB01G19340, OB01G19400, OB01G19410, OB01G19470, OB01G19490, OB01G19610, OB01G19620, OB01G19730, OB01G19760, OB01G19780, OB01G19880, OB01G19960, OB01G20050, OB01G20060, OB01G20120, OB01G20130, OB01G20150,
OB01G20160, OB01G20240, OB01G20280, OB01G20310, OB01G20490, OB01G20630, OB01G20700, OB01G20740, OB01G20750, OB01G20830, OB01G20900, OB01G20910, OB01G20920, OB01G20930, OB01G20950, OB01G20970, OB01G21010, OB01G21070, OB01G21130, OB01G21160, OB01G21170, OB01G21180, OB01G21220, OB01G21290, OB01G21320,
OB01G21380, OB01G21410, OB01G21470, OB01G21490, OB01G21500, OB01G21520, OB01G21580, OB01G21590, OB01G21640, OB01G21660, OB01G21710, OB01G21770, OB01G21810, OB01G21840, OB01G21860, OB01G21880, OB01G21910, OB01G21920, OB01G21940, OB01G21970, OB01G22010, OB01G22030, OB01G22070, OB01G22080, OB01G22100,
OB01G22150, OB01G22190, OB01G22290, OB01G22310, OB01G22380, OB01G22420, OB01G22430, OB01G22470, OB01G22560, OB01G22650, OB01G22710, OB01G22730, OB01G22760, OB01G22860, OB01G22870, OB01G22920, OB01G22990, OB01G23050, OB01G23190, OB01G23250, OB01G23340, OB01G23410, OB01G23450, OB01G23460, OB01G23560,
OB01G23580, OB01G23590, OB01G23610, OB01G23620, OB01G23630, OB01G23660, OB01G23740, OB01G23760, OB01G23810, OB01G23830, OB01G24010, OB01G24020, OB01G24030, OB01G24090, OB01G24120, OB01G24280, OB01G24390, OB01G24450, OB01G24490, OB01G24680, OB01G24710, OB01G24760, OB01G24820, OB01G24880, OB01G24940,
OB01G24970, OB01G25290, OB01G25350, OB01G25380, OB01G25400, OB01G25410, OB01G25450, OB01G25530, OB01G25580, OB01G25650, OB01G25700, OB01G25720, OB01G25750, OB01G25850, OB01G25890, OB01G25910, OB01G26020, OB01G26040, OB01G26110, OB01G26160, OB01G26220, OB01G26380, OB01G26390, OB01G26470, OB01G26520,
OB01G26540, OB01G26590, OB01G26600, OB01G26620, OB01G26640, OB01G26670, OB01G26680, OB01G26760, OB01G26870, OB01G26930, OB01G26980, OB01G27030, OB01G27080, OB01G27100, OB01G27120, OB01G27150, OB01G27230, OB01G27250, OB01G27350, OB01G27400, OB01G27510, OB01G27530, OB01G27610, OB01G27630, OB01G27680,
OB01G27750, OB01G27800, OB01G27900, OB01G27930, OB01G27960, OB01G27970, OB01G28020, OB01G28050, OB01G28060, OB01G28100, OB01G28200, OB01G28240, OB01G28260, OB01G28310, OB01G28370, OB01G28480, OB01G28580, OB01G28590, OB01G28600, OB01G28630, OB01G28640, OB01G28870, OB01G28900, OB01G28920, OB01G28980,
OB01G29000, OB01G29020, OB01G29160, OB01G29170, OB01G29220, OB01G29240, OB01G29250, OB01G29300, OB01G29330, OB01G29350, OB01G29400, OB01G29490, OB01G29510, OB01G29570, OB01G29590, OB01G29630, OB01G29710, OB01G29750, OB01G29900, OB01G29920, OB01G29960, OB01G29980, OB01G29990, OB01G30000, OB01G30040,
OB01G30100, OB01G30170, OB01G30220, OB01G30240, OB01G30270, OB01G30290, OB01G30310, OB01G30380, OB01G30400, OB01G30440, OB01G30510, OB01G30540, OB01G30560, OB01G30580, OB01G30600, OB01G30610, OB01G30620, OB01G30630, OB01G30640, OB01G30650, OB01G30790, OB01G30890, OB01G30900, OB01G30930, OB01G30960,
OB01G31000, OB01G31010, OB01G31030, OB01G31050, OB01G31080, OB01G31100, OB01G31110, OB01G31130, OB01G31180, OB01G31270, OB01G31280, OB01G31390, OB01G31420, OB01G31440, OB01G31490, OB01G31510, OB01G31520, OB01G31590, OB01G31630, OB01G31660, OB01G31690, OB01G31700, OB01G31740, OB01G31780, OB01G31810,
OB01G32020, OB01G32060, OB01G32100, OB01G32240, OB01G32270, OB01G32300, OB01G32400, OB01G32430, OB01G32470, OB01G32630, OB01G32670, OB01G32690, OB01G32720, OB01G32780, OB01G32950, OB01G32960, OB01G33080, OB01G33110, OB01G33150, OB01G33210, OB01G33250, OB01G33260, OB01G33320, OB01G33370, OB01G33420,
OB01G33440, OB01G33480, OB01G33570, OB01G33630, OB01G33640, OB01G33680, OB01G33720, OB01G33730, OB01G33800, OB01G33830, OB01G33870, OB01G34090, OB01G34100, OB01G34110, OB01G34170, OB01G34280, OB01G34290, OB01G34480, OB01G34560, OB01G34590, OB01G34600, OB01G34630, OB01G34820, OB01G34850, OB01G34880,
OB01G34910, OB01G34980, OB01G34990, OB01G35020, OB01G35070, OB01G35240, OB01G35290, OB01G35370, OB01G35440, OB01G35490, OB01G35500, OB01G35590, OB01G35690, OB01G35700, OB01G35730, OB01G35820, OB01G35840, OB01G35990, OB01G36110, OB01G36120, OB01G36160, OB01G36200, OB01G36300, OB01G36330, OB01G36440,
OB01G36450, OB01G36460, OB01G36570, OB01G36630, OB01G36670, OB01G36690, OB01G36750, OB01G36810, OB01G36880, OB01G36950, OB01G37030, OB01G37080, OB01G37160, OB01G37230, OB01G37290, OB01G37310, OB01G37350, OB01G37460, OB01G37480, OB01G37490, OB01G37500, OB01G37610, OB01G37630, OB01G37710, OB01G37850,
OB01G37950, OB01G37980, OB01G38050, OB01G38140, OB01G38250, OB01G38260, OB01G38270, OB01G38320, OB01G38340, OB01G38410, OB01G38450, OB01G38490, OB01G38550, OB01G38610, OB01G38640, OB01G38740, OB01G38750, OB01G38760, OB01G38910, OB01G38950, OB01G39000, OB01G39050, OB01G39080, OB01G39140, OB01G39160,
OB01G39220, OB01G39280, OB01G39310, OB01G39440, OB01G39610, OB01G39620, OB01G39660, OB01G39670, OB01G39720, OB01G39770, OB01G39820, OB01G39910, OB01G39940, OB01G40130, OB01G40290, OB01G40390, OB01G40400, OB01G40450, OB01G40490, OB01G40500, OB01G40520, OB01G40660, OB01G40730, OB01G40840, OB01G40890,
OB01G40920, OB01G40940, OB01G40960, OB01G41110, OB01G41120, OB01G41220, OB01G41240, OB01G41350, OB01G41400, OB01G41460, OB01G41550, OB01G41590, OB01G41640, OB01G41720, OB01G41830, OB01G41890, OB01G41970, OB01G42070, OB01G42190, OB01G42320, OB01G42340, OB01G42350, OB01G42410, OB01G42490, OB01G42700,
OB01G42790, OB01G42860, OB01G42890, OB01G42930, OB01G43030, OB01G43190, OB01G43200, OB01G43220, OB01G43300, OB01G43320, OB01G43340, OB01G43350, OB01G43360, OB01G43400, OB01G43470, OB01G43540, OB01G43610, OB01G43710, OB01G43760, OB01G43840, OB01G43860, OB01G43900, OB01G43930, OB01G43940, OB01G43950,
OB01G44030, OB01G44170, OB01G44220, OB01G44320, OB01G44510, OB01G44620, OB01G44740, OB01G44810, OB01G44870, OB01G45050, OB01G45120, OB01G45170, OB01G45280, OB01G45310, OB01G45550, OB01G45650, OB01G45750, OB01G45760, OB01G45770, OB01G45790, OB01G45820, OB01G45840, OB01G45930, OB01G45970, OB01G45990,
OB01G46200, OB01G46210, OB01G46260, OB01G46340, OB01G46860, OB01G47020, OB01G47140, OB01G47280, OB01G47350, OB01G47400, OB01G47440, OB01G47480, OB01G47490, OB01G47500, OB01G47570, OB01G47710, OB01G47720, OB01G47790, OB01G47810, OB01G47820, OB01G47830, OB01G47840, OB01G47880, OB01G47890, OB01G47920,
OB01G48020, OB01G48220, OB01G48240, OB01G48350, OB01G48370, OB01G48400, OB01G48410, OB01G48460, OB01G48540, OB01G48570, OB01G48600, OB01G48650, OB01G48720, OB01G48780, OB01G48830, OB01G48910, OB01G48920, OB01G48980, OB01G49030, OB01G49080, OB01G49090, OB01G49110, OB01G49130, OB01G49150, OB01G49230,
OB01G49240, OB01G49330, OB01G49390, OB01G49430, OB01G49450, OB01G49690, OB01G49730, OB01G49750, OB01G49760, OB01G49830, OB01G49840, OB01G49890, OB01G49920, OB01G49930, OB01G49940, OB01G49970, OB01G50150, OB01G50160, OB01G50230, OB01G50250, OB01G50260, OB01G50310, OB01G50350, OB01G50380, OB01G50530,
OB01G50560, OB01G50610, OB01G50620, OB01G50670, OB01G50680, OB01G50690, OB01G50740, OB01G50810, OB01G50830, OB01G50850, OB01G50920, OB01G50980, OB01G51050, OB01G51150, OB01G51160, OB01G51230, OB01G51240, OB01G51300, OB01G51310, OB01G51320, OB01G51340, OB01G51370, OB01G51380, OB01G51410, OB01G51510,
OB01G51610, OB01G51730, OB01G51780, OB01G51870, OB01G51880, OB01G51940, OB01G52030, OB01G52060, OB01G52080, OB01G52100, OB01G52140, OB01G52160, OB01G52190, OB01G52200, OB01G52210, OB01G52270, OB01G52340, OB01G52360, OB01G52420, OB01G52540, OB01G52840, OB01G52900, OB01G52920, OB01G53120, OB01G53180,
OB01G53190, OB01G53260, OB01G53290, OB01G53320, OB01G53360, OB01G53380, OB01G53470, OB01G53500, OB01G53510, OB01G53530, OB01G53540, OB01G53550, OB01G53560, OB01G53570, OB01G53590, OB01G53620, OB01G53640, OB01G53670, OB01G53680, OB01G53710, OB01G53750, OB01G53830, OB01G53860, OB01G53920, OB01G54050,
OB01G54100, OB01G54170, OB01G54240, OB01G54260, OB01G54300, OB01G54310, OB01G54340, OB01G54360, OB01G54390, OB01G54450, OB01G54470, OB01G54480, OB01G54520, OB01G54560, OB01G54640, OB01G54650, OB01G54690, OB01G54740, OB01G54760, OB01G54810, OB01G54860, OB01G54870, OB01G54910, OB01G54970, OB01G54980,
OB01G55000, OB01G55160, OB0207G10030, OB0208G10040, OB0209G10040, OB0215G10010, OB0216G10010, OB0219G10020, OB0233G10010, OB0233G10020, OB0235G10010, OB0235G10040, OB0236G10020, OB0245G10010, OB0255G10010, OB0258G10010, OB0262G10010, OB0263G10020, OB0269G10010, OB0272G10010, OB0277G10020, OB0294G10010, OB0295G10010, OB0297G10010, OB02G10060,
OB02G10070, OB02G10110, OB02G10120, OB02G10140, OB02G10190, OB02G10310, OB02G10320, OB02G10430, OB02G10440, OB02G10470, OB02G10520, OB02G10580, OB02G10630, OB02G10670, OB02G10730, OB02G10800, OB02G10840, OB02G10890, OB02G10900, OB02G11010, OB02G11020, OB02G11050, OB02G11070, OB02G11100, OB02G11120,
OB02G11130, OB02G11290, OB02G11340, OB02G11350, OB02G11380, OB02G11400, OB02G11440, OB02G11510, OB02G11580, OB02G11650, OB02G11710, OB02G11740, OB02G11760, OB02G11800, OB02G11850, OB02G11890, OB02G11900, OB02G11950, OB02G12100, OB02G12110, OB02G12140, OB02G12170, OB02G12220, OB02G12330, OB02G12360,
OB02G12380, OB02G12440, OB02G12460, OB02G12470, OB02G12510, OB02G12530, OB02G12550, OB02G12570, OB02G12580, OB02G12610, OB02G12660, OB02G12710, OB02G12720, OB02G12740, OB02G12750, OB02G12780, OB02G12810, OB02G12860, OB02G12910, OB02G13010, OB02G13070, OB02G13080, OB02G13110, OB02G13140, OB02G13150,
OB02G13160, OB02G13220, OB02G13230, OB02G13280, OB02G13290, OB02G13360, OB02G13400, OB02G13410, OB02G13440, OB02G13460, OB02G13490, OB02G13730, OB02G13830, OB02G13850, OB02G13920, OB02G13990, OB02G14150, OB02G14230, OB02G14280, OB02G14290, OB02G14470, OB02G14490, OB02G14540, OB02G14560, OB02G14590,
OB02G14640, OB02G14690, OB02G14710, OB02G14750, OB02G14760, OB02G14800, OB02G14860, OB02G14940, OB02G14950, OB02G15020, OB02G15060, OB02G15070, OB02G15080, OB02G15100, OB02G15130, OB02G15160, OB02G15270, OB02G15280, OB02G15290, OB02G15300, OB02G15380, OB02G15390, OB02G15520, OB02G15530, OB02G15550,
OB02G15560, OB02G15610, OB02G15650, OB02G15670, OB02G15800, OB02G15870, OB02G15910, OB02G16020, OB02G16070, OB02G16080, OB02G16090, OB02G16130, OB02G16140, OB02G16160, OB02G16240, OB02G16380, OB02G16420, OB02G16450, OB02G16460, OB02G16570, OB02G16580, OB02G16620, OB02G16640, OB02G16650, OB02G16690,
OB02G16730, OB02G16820, OB02G16830, OB02G16840, OB02G16880, OB02G16960, OB02G16990, OB02G17020, OB02G17030, OB02G17040, OB02G17070, OB02G17180, OB02G17200, OB02G17300, OB02G17360, OB02G17500, OB02G17530, OB02G17550, OB02G17630, OB02G17740, OB02G17870, OB02G18020, OB02G18030, OB02G18060, OB02G18160,
OB02G18200, OB02G18220, OB02G18240, OB02G18270, OB02G18340, OB02G18420, OB02G18440, OB02G18480, OB02G18520, OB02G18530, OB02G18540, OB02G18560, OB02G18570, OB02G18700, OB02G18850, OB02G18860, OB02G18950, OB02G18970, OB02G18990, OB02G19080, OB02G19200, OB02G19230, OB02G19300, OB02G19340, OB02G19360,
OB02G19370, OB02G19410, OB02G19420, OB02G19430, OB02G19440, OB02G19570, OB02G19610, OB02G19630, OB02G19670, OB02G19690, OB02G19730, OB02G19770, OB02G19820, OB02G19830, OB02G19870, OB02G19900, OB02G19920, OB02G20010, OB02G20070, OB02G20150, OB02G20200, OB02G20240, OB02G20260, OB02G20440, OB02G20450,
OB02G20500, OB02G20610, OB02G20650, OB02G20670, OB02G20700, OB02G20710, OB02G20770, OB02G20780, OB02G20790, OB02G20840, OB02G20850, OB02G20880, OB02G20890, OB02G20900, OB02G20940, OB02G20970, OB02G21040, OB02G21050, OB02G21070, OB02G21090, OB02G21120, OB02G21140, OB02G21170, OB02G21230, OB02G21250,
OB02G21260, OB02G21270, OB02G21290, OB02G21310, OB02G21450, OB02G21520, OB02G21540, OB02G21550, OB02G21560, OB02G21580, OB02G21610, OB02G21650, OB02G21680, OB02G21740, OB02G21780, OB02G21820, OB02G22000, OB02G22010, OB02G22040, OB02G22090, OB02G22150, OB02G22160, OB02G22190, OB02G22270, OB02G22300,
OB02G22310, OB02G22340, OB02G22380, OB02G22450, OB02G22500, OB02G22540, OB02G22580, OB02G22620, OB02G22740, OB02G22780, OB02G22800, OB02G22810, OB02G22840, OB02G22850, OB02G22950, OB02G22960, OB02G22980, OB02G23000, OB02G23010, OB02G23030, OB02G23040, OB02G23050, OB02G23060, OB02G23080, OB02G23170,
OB02G23220, OB02G23280, OB02G23310, OB02G23330, OB02G23370, OB02G23380, OB02G23490, OB02G23570, OB02G23580, OB02G23710, OB02G23720, OB02G23780, OB02G23990, OB02G24000, OB02G24140, OB02G24190, OB02G24240, OB02G24260, OB02G24330, OB02G24340, OB02G24350, OB02G24550, OB02G24580, OB02G24650, OB02G24750,
OB02G24770, OB02G24870, OB02G25030, OB02G25060, OB02G25070, OB02G25130, OB02G25170, OB02G25180, OB02G25210, OB02G25290, OB02G25300, OB02G25340, OB02G25350, OB02G25370, OB02G25390, OB02G25540, OB02G25550, OB02G25570, OB02G25580, OB02G25620, OB02G25630, OB02G25720, OB02G25730, OB02G25850, OB02G25860,
OB02G25890, OB02G25920, OB02G25950, OB02G25970, OB02G26000, OB02G26210, OB02G26220, OB02G26240, OB02G26260, OB02G26320, OB02G26380, OB02G26410, OB02G26460, OB02G26630, OB02G26650, OB02G26700, OB02G26820, OB02G26950, OB02G26970, OB02G27030, OB02G27040, OB02G27070, OB02G27150, OB02G27270, OB02G27300,
OB02G27320, OB02G27370, OB02G27380, OB02G27610, OB02G27760, OB02G27780, OB02G27790, OB02G27880, OB02G27930, OB02G28060, OB02G28100, OB02G28120, OB02G28170, OB02G28200, OB02G28210, OB02G28240, OB02G28250, OB02G28310, OB02G28370, OB02G28430, OB02G28440, OB02G28450, OB02G28460, OB02G28470, OB02G28490,
OB02G28550, OB02G28560, OB02G28590, OB02G28650, OB02G28680, OB02G28710, OB02G28820, OB02G28850, OB02G28860, OB02G28890, OB02G28910, OB02G28970, OB02G29040, OB02G29120, OB02G29130, OB02G29200, OB02G29260, OB02G29360, OB02G29420, OB02G29440, OB02G29450, OB02G29500, OB02G29560, OB02G29630, OB02G29690,
OB02G29720, OB02G29790, OB02G29830, OB02G29890, OB02G29900, OB02G29930, OB02G29950, OB02G30020, OB02G30080, OB02G30110, OB02G30230, OB02G30280, OB02G30290, OB02G30340, OB02G30350, OB02G30370, OB02G30450, OB02G30470, OB02G30520, OB02G30540, OB02G30550, OB02G30560, OB02G30610, OB02G30640, OB02G30680,
OB02G30690, OB02G30730, OB02G30750, OB02G30760, OB02G30770, OB02G30800, OB02G30850, OB02G30860, OB02G30880, OB02G30990, OB02G31060, OB02G31150, OB02G31210, OB02G31240, OB02G31270, OB02G31310, OB02G31350, OB02G31360, OB02G31430, OB02G31590, OB02G31630, OB02G31650, OB02G31740, OB02G31880, OB02G31890,
OB02G31900, OB02G31920, OB02G31930, OB02G31970, OB02G32040, OB02G32250, OB02G32310, OB02G32320, OB02G32330, OB02G32370, OB02G32390, OB02G32430, OB02G32540, OB02G32550, OB02G32580, OB02G32680, OB02G32730, OB02G32740, OB02G32750, OB02G32860, OB02G32870, OB02G32920, OB02G32980, OB02G33060, OB02G33160,
OB02G33190, OB02G33200, OB02G33360, OB02G33400, OB02G33430, OB02G33490, OB02G33530, OB02G33580, OB02G33720, OB02G33730, OB02G33880, OB02G33900, OB02G33990, OB02G34120, OB02G34230, OB02G34270, OB02G34280, OB02G34320, OB02G34450, OB02G34530, OB02G34550, OB02G34720, OB02G34770, OB02G34880, OB02G34910,
OB02G34970, OB02G35010, OB02G35140, OB02G35190, OB02G35210, OB02G35240, OB02G35270, OB02G35280, OB02G35330, OB02G35340, OB02G35430, OB02G35460, OB02G35470, OB02G35490, OB02G35500, OB02G35530, OB02G35670, OB02G35750, OB02G35980, OB02G36040, OB02G36110, OB02G36130, OB02G36140, OB02G36150, OB02G36240,
OB02G36280, OB02G36310, OB02G36390, OB02G36440, OB02G36550, OB02G36680, OB02G36700, OB02G36860, OB02G36880, OB02G36940, OB02G36980, OB02G37120, OB02G37130, OB02G37160, OB02G37190, OB02G37280, OB02G37290, OB02G37310, OB02G37420, OB02G37470, OB02G37520, OB02G37580, OB02G37600, OB02G37620, OB02G37890,
OB02G37960, OB02G38060, OB02G38080, OB02G38140, OB02G38280, OB02G38290, OB02G38350, OB02G38490, OB02G38530, OB02G38560, OB02G38630, OB02G38670, OB02G38690, OB02G38720, OB02G38740, OB02G38820, OB02G38840, OB02G38850, OB02G38870, OB02G38920, OB02G39010, OB02G39110, OB02G39160, OB02G39260, OB02G39280,
OB02G39480, OB02G39560, OB02G39630, OB02G39700, OB02G39850, OB02G39970, OB02G40350, OB02G40360, OB02G40380, OB02G40430, OB02G40490, OB02G40570, OB02G40620, OB02G40690, OB02G40710, OB02G40720, OB02G40740, OB02G40780, OB02G40830, OB02G40910, OB02G40960, OB02G41060, OB02G41260, OB02G41350, OB02G41370,
OB02G41410, OB02G41470, OB02G41490, OB02G41520, OB02G41540, OB02G41570, OB02G41730, OB02G41740, OB02G41760, OB02G41770, OB02G41800, OB02G41810, OB02G41880, OB02G41890, OB02G41930, OB02G41940, OB02G42030, OB02G42090, OB02G42100, OB02G42170, OB02G42240, OB02G42260, OB02G42300, OB02G42310, OB02G42330,
OB02G42350, OB02G42420, OB02G42430, OB02G42440, OB02G42490, OB02G42500, OB02G42560, OB02G42630, OB02G42760, OB02G42800, OB02G42810, OB02G42850, OB02G42970, OB02G43030, OB02G43040, OB02G43060, OB02G43070, OB02G43110, OB02G43120, OB02G43130, OB02G43230, OB02G43280, OB02G43290, OB02G43310, OB02G43380,
OB02G43450, OB02G43490, OB02G43540, OB02G43630, OB02G43690, OB02G43720, OB02G43760, OB02G43920, OB02G43950, OB02G43960, OB02G43990, OB02G44010, OB02G44150, OB02G44200, OB02G44290, OB02G44310, OB02G44330, OB02G44490, OB02G44590, OB02G44640, OB02G44710, OB02G44720, OB02G44730, OB02G44770, OB02G44790,
OB02G44850, OB02G44910, OB02G44950, OB02G45020, OB02G45070, OB02G45180, OB02G45200, OB02G45240, OB02G45270, OB02G45320, OB02G45350, OB02G45380, OB02G45410, OB02G45530, OB02G45540, OB02G45570, OB0302G10010, OB0315G10010, OB0317G10010, OB0321G10010, OB0325G10010, OB0325G10020, OB0332G10010, OB0345G10010, OB0349G10010,
OB03G10040, OB03G10130, OB03G10140, OB03G10180, OB03G10230, OB03G10280, OB03G10340, OB03G10390, OB03G10470, OB03G10550, OB03G10580, OB03G10590, OB03G10640, OB03G10760, OB03G10850, OB03G10890, OB03G11050, OB03G11080, OB03G11090, OB03G11120, OB03G11170, OB03G11190, OB03G11330, OB03G11340, OB03G11380,
OB03G11610, OB03G11640, OB03G11660, OB03G11690, OB03G11710, OB03G11770, OB03G11830, OB03G11860, OB03G11930, OB03G11970, OB03G11990, OB03G12000, OB03G12030, OB03G12060, OB03G12130, OB03G12270, OB03G12300, OB03G12360, OB03G12450, OB03G12520, OB03G12610, OB03G12620, OB03G12640, OB03G12690, OB03G12770,
OB03G12790, OB03G12830, OB03G12860, OB03G12980, OB03G13050, OB03G13070, OB03G13100, OB03G13150, OB03G13280, OB03G13460, OB03G13510, OB03G13540, OB03G13550, OB03G13600, OB03G13620, OB03G13710, OB03G13720, OB03G13740, OB03G13750, OB03G13830, OB03G13850, OB03G13870, OB03G13890, OB03G13930, OB03G14010,
OB03G14020, OB03G14100, OB03G14130, OB03G14160, OB03G14230, OB03G14250, OB03G14350, OB03G14450, OB03G14500, OB03G14510, OB03G14520, OB03G14550, OB03G14630, OB03G14640, OB03G14660, OB03G14680, OB03G14690, OB03G14710, OB03G14760, OB03G14810, OB03G14840, OB03G14890, OB03G14970, OB03G15010, OB03G15090,
OB03G15100, OB03G15110, OB03G15280, OB03G15290, OB03G15300, OB03G15310, OB03G15320, OB03G15340, OB03G15360, OB03G15410, OB03G15540, OB03G15550, OB03G15560, OB03G15650, OB03G15680, OB03G15820, OB03G15870, OB03G15940, OB03G15950, OB03G16020, OB03G16080, OB03G16190, OB03G16240, OB03G16260, OB03G16280,
OB03G16290, OB03G16350, OB03G16400, OB03G16490, OB03G16550, OB03G16580, OB03G16760, OB03G16790, OB03G16840, OB03G16880, OB03G16980, OB03G16990, OB03G17000, OB03G17010, OB03G17040, OB03G17070, OB03G17090, OB03G17340, OB03G17390, OB03G17490, OB03G17510, OB03G17520, OB03G17620, OB03G17640, OB03G17660,
OB03G17720, OB03G17730, OB03G17770, OB03G17870, OB03G17900, OB03G17970, OB03G17980, OB03G17990, OB03G18000, OB03G18050, OB03G18070, OB03G18110, OB03G18130, OB03G18160, OB03G18170, OB03G18280, OB03G18290, OB03G18380, OB03G18520, OB03G18600, OB03G18610, OB03G18630, OB03G18650, OB03G18670, OB03G18680,
OB03G18700, OB03G18750, OB03G18860, OB03G18870, OB03G18950, OB03G18980, OB03G19020, OB03G19030, OB03G19130, OB03G19200, OB03G19240, OB03G19260, OB03G19330, OB03G19340, OB03G19400, OB03G19410, OB03G19490, OB03G19510, OB03G19530, OB03G19640, OB03G19770, OB03G19800, OB03G19810, OB03G19830, OB03G19910,
OB03G19930, OB03G20050, OB03G20150, OB03G20180, OB03G20200, OB03G20280, OB03G20330, OB03G20340, OB03G20360, OB03G20470, OB03G20800, OB03G20870, OB03G20880, OB03G20890, OB03G21010, OB03G21190, OB03G21250, OB03G21320, OB03G21380, OB03G21390, OB03G21530, OB03G21540, OB03G21640, OB03G21680, OB03G21870,
OB03G21880, OB03G22030, OB03G22210, OB03G22330, OB03G22350, OB03G22430, OB03G22440, OB03G22460, OB03G22470, OB03G22570, OB03G22610, OB03G22730, OB03G22840, OB03G22870, OB03G22960, OB03G22990, OB03G23020, OB03G23040, OB03G23080, OB03G23090, OB03G23160, OB03G23200, OB03G23270, OB03G23280, OB03G23440,
OB03G23460, OB03G23550, OB03G23580, OB03G23650, OB03G23660, OB03G23730, OB03G23780, OB03G23800, OB03G23820, OB03G23920, OB03G23930, OB03G23960, OB03G24000, OB03G24160, OB03G24170, OB03G24220, OB03G24230, OB03G24240, OB03G24310, OB03G24450, OB03G24470, OB03G24490, OB03G24500, OB03G24510, OB03G24600,
OB03G24640, OB03G24700, OB03G24730, OB03G24740, OB03G24820, OB03G24870, OB03G24920, OB03G25260, OB03G25320, OB03G25410, OB03G25920, OB03G25980, OB03G26010, OB03G26030, OB03G26040, OB03G26160, OB03G26190, OB03G26200, OB03G26260, OB03G26350, OB03G26380, OB03G26400, OB03G26470, OB03G26510, OB03G26530,
OB03G26570, OB03G26610, OB03G26640, OB03G26650, OB03G26730, OB03G26740, OB03G26750, OB03G26800, OB03G26810, OB03G26900, OB03G26950, OB03G26970, OB03G27010, OB03G27110, OB03G27210, OB03G27230, OB03G27340, OB03G27360, OB03G27430, OB03G27510, OB03G27530, OB03G27580, OB03G27590, OB03G27680, OB03G27700,
OB03G27720, OB03G27740, OB03G27790, OB03G27830, OB03G27840, OB03G27870, OB03G27890, OB03G27940, OB03G27980, OB03G27990, OB03G28000, OB03G28010, OB03G28030, OB03G28040, OB03G28090, OB03G28110, OB03G28150, OB03G28170, OB03G28180, OB03G28190, OB03G28250, OB03G28280, OB03G28290, OB03G28300, OB03G28330,
OB03G28360, OB03G28380, OB03G28440, OB03G28530, OB03G28580, OB03G28650, OB03G28730, OB03G28840, OB03G28870, OB03G28930, OB03G29020, OB03G29080, OB03G29160, OB03G29190, OB03G29210, OB03G29310, OB03G29370, OB03G29440, OB03G29450, OB03G29480, OB03G29620, OB03G29640, OB03G29680, OB03G29710, OB03G29720
